L-leucine biosynthesis in Moesziomyces antarcticus

Class: Amino-acid biosynthesis. Proteins placed by automatic annotation (unreviewed entries).

Sub-pathway: L-leucine from 3-methyl-2-oxobutanoate
Step 2 of 4: 3-isopropylmalate dehydratase (EC 4.2.1.33). Genes: PAN0_018c5593 (A0A081CL20)
  (2R,3S)-3-isopropylmalate = (2S)-2-isopropylmalate [RHEA:32287]
Step 3 of 4: 3-isopropylmalate dehydrogenase (EC 1.1.1.85). Genes: PAN0_016c5226 (A0A081CK05), PSANT_05934 (A0A5C3FVG6)
  (2R,3S)-3-isopropylmalate + NAD(+) = 4-methyl-2-oxopentanoate + CO2 + NADH [RHEA:32271]

Not placed at a step:
Other members. Genes: PSANT_06306 (A0A5C3FXT2)
